IMP biosynthesis via salvage pathway in Symmachiella macrocystis

Class: Purine metabolism. Proteins placed by automatic annotation (unreviewed entries).

Sub-pathway: IMP from hypoxanthine
Step 1 of 1: hypoxanthine phosphoribosyltransferase (EC 2.4.2.8). Genes: hpt (CA54_27450, A0A5C6BNY8)
  GMP + diphosphate = guanine + 5-phospho-alpha-D-ribose 1-diphosphate [RHEA:25424]
  IMP + diphosphate = hypoxanthine + 5-phospho-alpha-D-ribose 1-diphosphate [RHEA:17973]
